One subsystem of AGORA2 Aneurinibacillus aneurinilyticus ATCC 12856, a genome-scale metabolic model of Aneurinibacillus aneurinilyticus ATCC 12856, version 2.01: 3 reactions and 5 genes.

1. 4 hydroxybenzoate carboxy lyase phenol forming
   4-hydroxybenzoate + proton <-> Carbon dioxide + Phenol  (cytosol)
   Genes: g.216026.CDS.4193
   MetaNetX MNXR7063

2. 4-Nitrophenyl phosphate phosphohydrolase, EC 3.1.3.1, 3.1.3.2, 3.1.3.41
   4-nitrophenyl phosphate(2-) + Water -> proton + hydrogenphosphate + 4-Hydroxynitrobenzene, p-Nitrophenol  (cytosol)
   Genes: g.216026.CDS.1022
   MetaNetX MNXR6332

3. Acylamide aminohydrolase, EC 3.5.1.4
   Benzamide + Water -> benzoate + Ammonium  (cytosol)
   Genes: g.216026.CDS.4530 or g.216026.CDS.5099 or g.216026.CDS.1282
   MetaNetX MNXR93869

Subsystem: Aminobenzoate degradation